EMBL GEMs Marinobacter subterrani JG233: Tyrosine metabolism
Organism: Marinobacter subterrani JG233
6 reactions and 4 genes.
The model file names no subsystems; reactions are grouped by the subsystem or pathway that their identifiers have in BiGG, VMH, KEGG or MetaCyc, so a group may be only a fragment of its pathway.

- 3-(4-Hydroxyphenyl)pyruvate + O2 → CO2 + Homogentisate in the cytosol. 4 Hydroxyphenylpyruvateoxygen oxidoreductase (EC 1.13.11.27), encoded by WP_048497555.1.
- O2 + Homogentisate → H+ + 4 Maleylacetoacetate in the cytosol. Homogentisateoxygen 1 2 oxidoreductase  decyclizing (EC 1.13.11.5), encoded by WP_048497558.1.
- 4 Maleylacetoacetate → 4 Fumarylacetoacetate in the cytosol. Maleylacetoacetate isomerase (EC 5.2.1.2), encoded by WP_048497556.1.
- H2O + 4 Fumarylacetoacetate → Acetoacetate + Fumarate + H+ in the cytosol. Fumarylacetoacetase (EC 3.7.1.2), no gene assigned.
- 5-Carboxymethyl-2-hydroxymuconate → 5-Carboxy-2-oxohept-3-enedioate in the cytosol. 5 carboxymethyl 2 hydroxymuconate delta isomerase (EC 5.3.3.10), no gene assigned.
- 2-Hydroxyhepta-2-4-dienedioate ⇌ 2-Oxohept-3-ene-1,7-dioate in the cytosol. 2-hydroxyhepta-2,4-diene-1,7-dioate isomerase, encoded by WP_048495824.1.